MapMan bin: RNA biosynthesis > transcriptional regulation > AHL transcription factor superfamily
Species: Miscanthus sinensis
Database: MapMan bin assignment (PLAZA 5.0)
Identifier: 15.5.8
Parent bin: RNA biosynthesis > transcriptional regulation
Child terms with annotated genes: RNA biosynthesis > transcriptional regulation > AHL transcription factor superfamily > clade-A transcription factor (AHL) (24); RNA biosynthesis > transcriptional regulation > AHL transcription factor superfamily > clade-B transcription factor (AHL) (22)

RNA biosynthesis > transcriptional regulation > AHL transcription factor superfamily > clade-A transcription factor (AHL) (24):
- Misin01G401400
- Misin18G027000
- Misin07G280500
- Misin04G212000
- Misin05G412300
- Misin02G414300
- Misin18G196100
- Misin12G218000
- Misin11G178700
- Misin05G003800
- Misin07G108800
- Misin19G189200
- Misin07G546200
- Misin03G198100
- Misin07G465800
- Misin13G144400
- Misin19G025400
- MisinT214700
- Misin19G137800
- Misin05G004500
- Misin13G139200
- Misin08G101000
- Misin13G032500
- Misin07G163700

RNA biosynthesis > transcriptional regulation > AHL transcription factor superfamily > clade-B transcription factor (AHL) (22):
Misin01G274000, Misin02G264400, Misin04G230200, Misin07G023400, Misin07G191600, Misin07G234500, Misin07G552600, Misin08G022500, Misin09G021400, Misin10G019600, Misin11G178900, Misin11G275600, Misin12G218200, Misin13G180900, Misin14G039600, Misin15G042600, Misin15G067200, Misin18G130300, Misin19G136900, MisinT115500, MisinT171400, MisinT266300
